# Purine metabolism - Janthinobacterium svalbardensis
KEGG pathway jsv00230
Organism: Janthinobacterium svalbardensis (Prokaryotes > Bacteria > Betaproteobacteria > Janthinobacterium)
Derived from the reference map by orthology, which does not show that the pathway is active here.
Class: Metabolism > Nucleotide metabolism

[De novo purine biosynthesis, PRPP + glutamine => IMP (module M00048, complete in this genome)]
1) 5-Phospho-alpha-D-ribose 1-diphosphate + L-Glutamine => 5-Phosphoribosylamine. 5-Phosphoribosylamine + Diphosphate + L-Glutamate <=> L-Glutamine + 5-Phospho-alpha-D-ribose 1-diphosphate + H2O (R01072, EC 2.4.2.14). Catalysed by amidophosphoribosyltransferase: CNX70_22320.
2) 5-Phosphoribosylamine => 5'-Phosphoribosylglycinamide. ATP + 5-Phosphoribosylamine + Glycine <=> ADP + Orthophosphate + 5'-Phosphoribosylglycinamide (R04144, EC 6.3.4.13). Catalysed by phosphoribosylamine---glycine ligase: CNX70_24455.
3) 5'-Phosphoribosylglycinamide => 5'-Phosphoribosyl-N-formylglycinamide. 10-Formyltetrahydrofolate + 5'-Phosphoribosylglycinamide <=> Tetrahydrofolate + 5'-Phosphoribosyl-N-formylglycinamide (R04325, EC 2.1.2.2). Catalysed by phosphoribosylglycinamide formyltransferase 1: CNX70_23900. Alternatively: Formate + ATP + 5'-Phosphoribosylglycinamide <=> ADP + Orthophosphate + 5'-Phosphoribosyl-N-formylglycinamide (R06974, EC 6.3.1.21). Catalysed by phosphoribosylglycinamide formyltransferase 2: CNX70_15080.
4) 5'-Phosphoribosyl-N-formylglycinamide => 2-(Formamido)-N1-(5'-phosphoribosyl)acetamidine. ATP + 5'-Phosphoribosyl-N-formylglycinamide + L-Glutamine + H2O <=> ADP + Orthophosphate + 2-(Formamido)-N1-(5'-phosphoribosyl)acetamidine + L-Glutamate (R04463, EC 6.3.5.3). Catalysed by phosphoribosylformylglycinamidine synthase: CNX70_14890.
5) 2-(Formamido)-N1-(5'-phosphoribosyl)acetamidine => Aminoimidazole ribotide. ATP + 2-(Formamido)-N1-(5'-phosphoribosyl)acetamidine <=> ADP + Orthophosphate + Aminoimidazole ribotide (R04208, EC 6.3.3.1). Catalysed by phosphoribosylformylglycinamidine cyclo-ligase: CNX70_26610.
6) Aminoimidazole ribotide => 5-Carboxyamino-1-(5-phospho-D-ribosyl)imidazole. ATP + Aminoimidazole ribotide + HCO3- <=> ADP + Orthophosphate + 5-Carboxyamino-1-(5-phospho-D-ribosyl)imidazole (R07404, EC 6.3.4.18). Catalysed by 5-(carboxyamino)imidazole ribonucleotide synthase: CNX70_26455.
7) 5-Carboxyamino-1-(5-phospho-D-ribosyl)imidazole <=> 1-(5-Phospho-D-ribosyl)-5-amino-4-imidazolecarboxylate (R07405, EC 5.4.99.18). Catalysed by 5-(carboxyamino)imidazole ribonucleotide mutase: purE (CNX70_26460).
8) 1-(5-Phospho-D-ribosyl)-5-amino-4-imidazolecarboxylate <=> 1-(5'-Phosphoribosyl)-5-amino-4-(N-succinocarboxamide)-imidazole. ATP + 1-(5-Phospho-D-ribosyl)-5-amino-4-imidazolecarboxylate + L-Aspartate <=> ADP + Orthophosphate + 1-(5'-Phosphoribosyl)-5-amino-4-(N-succinocarboxamide)-imidazole (R04591, EC 6.3.2.6). Catalysed by phosphoribosylaminoimidazole-succinocarboxamide synthase: CNX70_26465.
9) 1-(5'-Phosphoribosyl)-5-amino-4-(N-succinocarboxamide)-imidazole <=> 1-(5'-Phosphoribosyl)-5-amino-4-imidazolecarboxamide. 1-(5'-Phosphoribosyl)-5-amino-4-(N-succinocarboxamide)-imidazole <=> Fumarate + 1-(5'-Phosphoribosyl)-5-amino-4-imidazolecarboxamide (R04559, EC 4.3.2.2). Catalysed by adenylosuccinate lyase: CNX70_27380.
10) 1-(5'-Phosphoribosyl)-5-amino-4-imidazolecarboxamide => 1-(5'-Phosphoribosyl)-5-formamido-4-imidazolecarboxamide. 10-Formyltetrahydrofolate + 1-(5'-Phosphoribosyl)-5-amino-4-imidazolecarboxamide <=> Tetrahydrofolate + 1-(5'-Phosphoribosyl)-5-formamido-4-imidazolecarboxamide (R04560, EC 2.1.2.3). Catalysed by phosphoribosylaminoimidazolecarboxamide formyltransferase / IMP cyclohydrolase: purH (CNX70_05060).
11) 1-(5'-Phosphoribosyl)-5-formamido-4-imidazolecarboxamide <=> IMP. IMP + H2O <=> 1-(5'-Phosphoribosyl)-5-formamido-4-imidazolecarboxamide (R01127, EC 3.5.4.10). Catalysed by phosphoribosylaminoimidazolecarboxamide formyltransferase / IMP cyclohydrolase: purH.

[Adenine ribonucleotide degradation, AMP => Urate (module M00958, complete in this genome)]
1) AMP => IMP. Reaction R00181. No gene is listed for this step.
2) IMP => Inosine. IMP + H2O <=> Inosine + Orthophosphate (R01126, EC 3.1.3.5). Catalysed by 5'-nucleotidase: CNX70_05970, CNX70_18020; 5'/3'-nucleotidase: CNX70_21500.
3) From the substrate of step 1: AMP => Adenosine. AMP + H2O <=> Adenosine + Orthophosphate (R00183, EC 3.1.3.5). Catalysed by 5'-nucleotidase: CNX70_05970, CNX70_18020; 5'/3'-nucleotidase: CNX70_21500.
4) Adenosine => Inosine. Adenosine + H2O <=> Inosine + Ammonia (R01560, EC 3.5.4.4). Catalysed by adenosine deaminase: CNX70_05960; purine-nucleoside/S-methyl-5'-thioadenosine phosphorylase / adenosine deaminase: CNX70_18095.
5) Inosine <=> Hypoxanthine. Inosine + Orthophosphate <=> Hypoxanthine + alpha-D-Ribose 1-phosphate (R01863, EC 2.4.2.1). Catalysed by purine-nucleoside phosphorylase: CNX70_06035; purine-nucleoside/S-methyl-5'-thioadenosine phosphorylase / adenosine deaminase: CNX70_18095; purine/pyrimidine-nucleoside phosphorylase: CNX70_08950.
6) Hypoxanthine => Xanthine. Hypoxanthine + NAD+ + H2O <=> Xanthine + NADH + H+ (R01768, EC 1.17.1.4). Catalysed by xanthine dehydrogenase YagR molybdenum-binding subunit: CNX70_14160; xanthine dehydrogenase YagS FAD-binding subunit: CNX70_14155; xanthine dehydrogenase small subunit: xdhA (CNX70_05940); xanthine dehydrogenase large subunit: xdhB (CNX70_05945); xanthine dehydrogenase YagT iron-sulfur-binding subunit: CNX70_14150.
7) Xanthine => Urate. Xanthine + NAD+ + H2O <=> Urate + NADH + H+ (R02103, EC 1.17.1.4). Catalysed by xanthine dehydrogenase YagR molybdenum-binding subunit: CNX70_14160; xanthine dehydrogenase YagS FAD-binding subunit: CNX70_14155; xanthine dehydrogenase small subunit: xdhA; xanthine dehydrogenase large subunit: xdhB; xanthine dehydrogenase YagT iron-sulfur-binding subunit: CNX70_14150.

[Guanine ribonucleotide biosynthesis, IMP => GDP,GTP (module M00050, complete in this genome)]
1) IMP => Xanthosine 5'-phosphate. IMP + NAD+ + H2O <=> Xanthosine 5'-phosphate + NADH + H+ (R01130, EC 1.1.1.205). Catalysed by IMP dehydrogenase: CNX70_13675.
2) Xanthosine 5'-phosphate => GMP. ATP + Xanthosine 5'-phosphate + Ammonia <=> AMP + Diphosphate + GMP (R01230, EC 6.3.5.2). Catalysed by GMP synthase (glutamine-hydrolysing): CNX70_13680. Alternatively: ATP + Xanthosine 5'-phosphate + L-Glutamine + H2O <=> AMP + Diphosphate + GMP + L-Glutamate (R01231, EC 6.3.5.2). Catalysed by GMP synthase (glutamine-hydrolysing): CNX70_13680.
3) GMP <=> GDP. ATP + GMP <=> ADP + GDP (R00332, EC 2.7.4.8). Catalysed by guanylate kinase: CNX70_23175.
4) GDP <=> GTP. ATP + GDP <=> ADP + GTP (R00330, EC 2.7.4.6). Catalysed by nucleoside-diphosphate kinase: CNX70_21450.

[Adenine ribonucleotide biosynthesis, IMP => ADP,ATP (module M00049, complete in this genome)]
1) IMP => N6-(1,2-Dicarboxyethyl)-AMP. GTP + IMP + L-Aspartate <=> GDP + Orthophosphate + N6-(1,2-Dicarboxyethyl)-AMP (R01135, EC 6.3.4.4). Catalysed by adenylosuccinate synthase: CNX70_21380.
2) N6-(1,2-Dicarboxyethyl)-AMP => AMP. N6-(1,2-Dicarboxyethyl)-AMP <=> Fumarate + AMP (R01083, EC 4.3.2.2). Catalysed by adenylosuccinate lyase: CNX70_27380.
3) AMP <=> ADP. ATP + AMP <=> 2 ADP (R00127, EC 2.7.4.3). Catalysed by adenylate kinase: CNX70_08445.
4) ADP <=> ATP. ATP + NDP <=> ADP + Nucleoside triphosphate (R00331, EC 2.7.4.6). Catalysed by nucleoside-diphosphate kinase: CNX70_21450.

[Deoxyribonucleotide biosynthesis, ADP/GDP/CDP/UDP => dATP/dGTP/dCTP/dUTP (module M00053, complete in this genome)]
1) ADP => dADP. dADP + Thioredoxin disulfide + H2O <=> Thioredoxin + ADP (R02017, EC 1.17.4.1). Catalysed by ribonucleoside-diphosphate reductase alpha chain: CNX70_25485; ribonucleoside-diphosphate reductase beta chain: CNX70_25480.
2) dADP <=> dATP. ATP + dADP <=> ADP + dATP (R01137, EC 2.7.4.6). Catalysed by nucleoside-diphosphate kinase: CNX70_21450.
3) New starting compound: GDP => dGDP. dGDP + Thioredoxin disulfide + H2O <=> GDP + Thioredoxin (R02019, EC 1.17.4.1). Catalysed by ribonucleoside-diphosphate reductase alpha chain: CNX70_25485; ribonucleoside-diphosphate reductase beta chain: CNX70_25480.
4) dGDP <=> dGTP. ATP + dGDP <=> ADP + dGTP (R01857, EC 2.7.4.6). Catalysed by nucleoside-diphosphate kinase: CNX70_21450.
5) New starting compound: CDP => dCDP. dCDP + Thioredoxin disulfide + H2O <=> Thioredoxin + CDP (R02024, EC 1.17.4.1). Catalysed by ribonucleoside-diphosphate reductase alpha chain: CNX70_25485; ribonucleoside-diphosphate reductase beta chain: CNX70_25480.
6) dCDP => dCTP. ATP + dCDP <=> ADP + dCTP (R02326, EC 2.7.4.6). Catalysed by nucleoside-diphosphate kinase: CNX70_21450.
7) New starting compound: UDP => dUDP. dUDP + Thioredoxin disulfide + H2O <=> Thioredoxin + UDP (R02018, EC 1.17.4.1). Catalysed by ribonucleoside-diphosphate reductase alpha chain: CNX70_25485; ribonucleoside-diphosphate reductase beta chain: CNX70_25480.
8) dUDP => dUTP. ATP + dUDP <=> ADP + dUTP (R02331, EC 2.7.4.6). Catalysed by nucleoside-diphosphate kinase: CNX70_21450.

[Guanine ribonucleotide degradation, GMP => Urate (module M00959, complete in this genome)]
1) GMP => Guanosine. GMP + H2O <=> Guanosine + Orthophosphate (R01227, EC 3.1.3.5). Catalysed by 5'-nucleotidase: CNX70_05970, CNX70_18020; 5'/3'-nucleotidase: CNX70_21500.
2) Guanosine <=> Guanine. Guanosine + Orthophosphate <=> Guanine + alpha-D-Ribose 1-phosphate (R02147, EC 2.4.2.1). Catalysed by purine-nucleoside phosphorylase: CNX70_06035; purine-nucleoside/S-methyl-5'-thioadenosine phosphorylase / adenosine deaminase: CNX70_18095; purine/pyrimidine-nucleoside phosphorylase: CNX70_08950.
3) Guanine => Xanthine. Guanine + H2O <=> Xanthine + Ammonia (R01676, EC 3.5.4.3). Catalysed by guanine deaminase: guaD (CNX70_05955).
4) Xanthine => Urate. Reaction R02103 (CNX70_14160, CNX70_14155, xdhA, xdhB, CNX70_14150), as in step 7 of module M00958.

[Further reactions]
5-Hydroxyisourate => 5-Hydroxy-2-oxo-4-ureido-2,5-dihydro-1H-imidazole-5-carboxylate. 5-Hydroxyisourate + H2O <=> 5-Hydroxy-2-oxo-4-ureido-2,5-dihydro-1H-imidazole-5-carboxylate (R06601, EC 3.5.2.17). Catalysed by 5-hydroxyisourate hydrolase: uraH (CNX70_00160), uraH (CNX70_05930).
(S)-Allantoin <=> Allantoate. (S)-Allantoin + H2O <=> Allantoate (R02425, EC 3.5.2.5). Catalysed by allantoinase: CNX70_05935.
D-Ribose 5-phosphate => 5-Phospho-alpha-D-ribose 1-diphosphate. ATP + D-Ribose 5-phosphate <=> AMP + 5-Phospho-alpha-D-ribose 1-diphosphate (R01049, EC 2.7.6.1). Catalysed by ribose-phosphate pyrophosphokinase: CNX70_03555.
AMP => Adenine. AMP + H2O <=> Adenine + D-Ribose 5-phosphate (R00182, EC 3.2.2.4). Catalysed by AMP nucleosidase: CNX70_22585; pyrimidine/purine-5'-nucleotide nucleosidase: CNX70_17935.
Adenine => Hypoxanthine. Adenine + H2O <=> Hypoxanthine + Ammonia (R01244, EC 3.5.4.2). Catalysed by adenine deaminase: CNX70_23580.
Hypoxanthine => IMP. IMP + Diphosphate <=> Hypoxanthine + 5-Phospho-alpha-D-ribose 1-diphosphate (R01132, EC 2.4.2.8). Catalysed by hypoxanthine phosphoribosyltransferase: CNX70_01920.
Adenine <=> Deoxyadenosine. Deoxyadenosine + Orthophosphate <=> Adenine + 2-Deoxy-D-ribose 1-phosphate (R02557, EC 2.4.2.1). Catalysed by purine-nucleoside phosphorylase: CNX70_06035.
dAMP <=> dADP. ATP + dAMP <=> ADP + dADP (R01547, EC 2.7.4.3). Catalysed by adenylate kinase: CNX70_08445.
dAMP <=> Deoxyadenosine. dAMP + H2O <=> Deoxyadenosine + Orthophosphate (R02088, EC 3.1.3.5, 3.1.3.89). Catalysed by 5'-nucleotidase: CNX70_05970, CNX70_18020; 5'/3'-nucleotidase: CNX70_21500; 5'-nucleotidase: CNX70_19690.
Deoxyadenosine => Deoxyinosine. Deoxyadenosine + H2O <=> Deoxyinosine + Ammonia (R02556, EC 3.5.4.4). Catalysed by adenosine deaminase: CNX70_05960.
Deoxyinosine <=> Hypoxanthine. Deoxyinosine + Orthophosphate <=> Hypoxanthine + 2-Deoxy-D-ribose 1-phosphate (R02748, EC 2.4.2.1). Catalysed by purine-nucleoside phosphorylase: CNX70_06035.
Adenosine <=> AMP. ATP + Adenosine <=> ADP + AMP (R00185, EC 2.7.1.20). Catalysed by adenosine kinase: CNX70_25460.
Adenosine <=> Adenine. Adenosine + Orthophosphate <=> Adenine + alpha-D-Ribose 1-phosphate (R01561, EC 2.4.2.1). Catalysed by purine-nucleoside phosphorylase: CNX70_06035; purine-nucleoside/S-methyl-5'-thioadenosine phosphorylase / adenosine deaminase: CNX70_18095; purine/pyrimidine-nucleoside phosphorylase: CNX70_08950.
Xanthine => Xanthosine 5'-phosphate. Xanthosine 5'-phosphate + Diphosphate <=> Xanthine + 5-Phospho-alpha-D-ribose 1-diphosphate (R02142, EC 2.4.2.8). Catalysed by hypoxanthine phosphoribosyltransferase: CNX70_01920.
Xanthosine 5'-phosphate => Xanthosine. Xanthosine 5'-phosphate + H2O <=> Xanthosine + Orthophosphate (R02719, EC 3.1.3.5). Catalysed by 5'-nucleotidase: CNX70_05970, CNX70_18020; 5'/3'-nucleotidase: CNX70_21500.
Xanthosine <=> Xanthine. Xanthosine + Orthophosphate <=> Xanthine + alpha-D-Ribose 1-phosphate (R02297, EC 2.4.2.1). Catalysed by purine-nucleoside phosphorylase: CNX70_06035; purine/pyrimidine-nucleoside phosphorylase: CNX70_08950.
Urea => HCO3- + Ammonia. Urea + 2 H2O <=> HCO3- + 2 Ammonia (R13420, EC 3.5.1.5). Catalysed by urease subunit alpha: ureC (CNX70_19110); urease subunit beta: CNX70_19115; urease subunit gamma: CNX70_19120.
P1,P4-Bis(5'-adenosyl)tetraphosphate => ADP. P1,P4-Bis(5'-adenosyl)tetraphosphate + H2O <=> 2 ADP (R00125, EC 3.6.1.41). Catalysed by bis(5'-nucleosyl)-tetraphosphatase (symmetrical): CNX70_25270.
ATP => 3',5'-Cyclic AMP. ATP <=> 3',5'-Cyclic AMP + Diphosphate (R00089, EC 4.6.1.1). Catalysed by adenylate cyclase: CNX70_22260.
ATP => dATP. ATP + Formate <=> dATP + CO2 + H2O (R11634, EC 1.1.98.6). Catalysed by ribonucleoside-triphosphate reductase (formate): CNX70_11685.
Guanine => GMP. GMP + Diphosphate <=> Guanine + 5-Phospho-alpha-D-ribose 1-diphosphate (R01229, EC 2.4.2.8). Catalysed by hypoxanthine phosphoribosyltransferase: CNX70_01920.
dGTP => dGMP. dGTP + H2O <=> dGMP + Diphosphate (R01855, EC 3.6.1.-). Catalysed by XTP/dITP diphosphohydrolase: rdgB (CNX70_23160).
dGMP <=> Deoxyguanosine. dGMP + H2O <=> Deoxyguanosine + Orthophosphate (R01968, EC 3.1.3.5, 3.1.3.89). Catalysed by 5'-nucleotidase: CNX70_05970, CNX70_18020; 5'/3'-nucleotidase: CNX70_21500; 5'-nucleotidase: CNX70_19690.
dGMP <=> dGDP. ATP + dGMP <=> ADP + dGDP (R02090, EC 2.7.4.8). Catalysed by guanylate kinase: CNX70_23175.
N6-Succino-2-amino-2'-deoxyadenylate => dZMP. N6-Succino-2-amino-2'-deoxyadenylate <=> dZMP + Fumarate (R12851, EC 4.3.2.2). Catalysed by adenylosuccinate lyase: CNX70_27380.
dZMP => dZDP. dZMP + ATP <=> dZDP + ADP (R12852, EC 2.7.4.8). Catalysed by guanylate kinase: CNX70_23175.
dZDP => dZTP. dZDP + ATP <=> dZTP + ADP (R12853, EC 2.7.4.6). Catalysed by nucleoside-diphosphate kinase: CNX70_21450.
Deoxyguanosine <=> Guanine. Deoxyguanosine + Orthophosphate <=> Guanine + 2-Deoxy-D-ribose 1-phosphate (R01969, EC 2.4.2.1). Catalysed by purine-nucleoside phosphorylase: CNX70_06035.
dGTP => Deoxyguanosine. dGTP + H2O <=> Deoxyguanosine + Triphosphate (R01856, EC 3.1.5.1). Catalysed by dGTPase: CNX70_03490.
GTP => Guanosine 3'-diphosphate 5'-triphosphate. ATP + GTP <=> AMP + Guanosine 3'-diphosphate 5'-triphosphate (R00429, EC 2.7.6.5). Catalysed by GTP pyrophosphokinase: CNX70_13310; GTP diphosphokinase / guanosine-3',5'-bis(diphosphate) 3'-diphosphatase: CNX70_23185.
Guanosine 3'-diphosphate 5'-triphosphate <=> Guanosine 3',5'-bis(diphosphate). Guanosine 3'-diphosphate 5'-triphosphate + H2O <=> Guanosine 3',5'-bis(diphosphate) + Orthophosphate (R03409, EC 3.6.1.11, 3.6.1.40). Catalysed by exopolyphosphatase / guanosine-5'-triphosphate,3'-diphosphate pyrophosphatase: CNX70_12330.
Guanosine 3',5'-bis(diphosphate) <=> GDP. Guanosine 3',5'-bis(diphosphate) + H2O <=> GDP + Diphosphate (R00336, EC 3.1.7.2). Catalysed by GTP diphosphokinase / guanosine-3',5'-bis(diphosphate) 3'-diphosphatase: CNX70_23185.
GTP => 3',5'-Cyclic GMP. GTP <=> 3',5'-Cyclic GMP + Diphosphate (R00434, EC 4.6.1.1). Catalysed by adenylate cyclase: CNX70_22260.
GTP => dGTP. GTP + Formate <=> dGTP + CO2 + H2O (R11633, EC 1.1.98.6). Catalysed by ribonucleoside-triphosphate reductase (formate): CNX70_11685.
IDP <=> ITP. ATP + IDP <=> ADP + ITP (R00722, EC 2.7.4.6). Catalysed by nucleoside-diphosphate kinase: CNX70_21450.
ITP => IMP. ITP + H2O <=> IMP + Diphosphate (R00720, EC 3.6.1.66). Catalysed by XTP/dITP diphosphohydrolase: rdgB.
ADP-ribose => D-Ribose 5-phosphate. ADP-ribose + H2O <=> AMP + D-Ribose 5-phosphate (R01054, EC 3.6.1.13, 3.6.1.-). Catalysed by ADP-ribose diphosphatase: CNX70_20790.
alpha-D-Ribose 1-phosphate <=> D-Ribose 5-phosphate (R01057, EC 5.4.2.2, 5.4.2.7). Catalysed by phosphoglucomutase: CNX70_24125; phosphopentomutase: CNX70_06040; phosphomannomutase / phosphoglucomutase: CNX70_25255.
XTP => Xanthosine 5'-phosphate. XTP + H2O <=> Xanthosine 5'-phosphate + Diphosphate (R02720, EC 3.6.1.66). Catalysed by XTP/dITP diphosphohydrolase: rdgB.
dIDP <=> dITP. ATP + dIDP <=> ADP + dITP (R03530, EC 2.7.4.6). Catalysed by nucleoside-diphosphate kinase: CNX70_21450.
dITP => 2'-Deoxyinosine 5'-phosphate. dITP + H2O <=> 2'-Deoxyinosine 5'-phosphate + Diphosphate (R03531, EC 3.6.1.66). Catalysed by XTP/dITP diphosphohydrolase: rdgB.
2',3'-Cyclic AMP => 3'-AMP. 2',3'-Cyclic AMP + H2O <=> 3'-AMP (R03537, EC 3.1.4.16). Catalysed by 2',3'-cyclic-nucleotide 2'-phosphodiesterase / 3'-nucleotidase: CNX70_15625, CNX70_17865.
3'-AMP => Adenosine. 3'-AMP + H2O <=> Adenosine + Orthophosphate (R01562, EC 3.1.3.6). Catalysed by 2',3'-cyclic-nucleotide 2'-phosphodiesterase / 3'-nucleotidase: CNX70_15625, CNX70_17865; 5'/3'-nucleotidase: CNX70_21500.
2',3'-Cyclic GMP => Guanosine 3'-phosphate. 2',3'-Cyclic GMP + H2O <=> Guanosine 3'-phosphate (R05135, EC 3.1.4.16). Catalysed by 2',3'-cyclic-nucleotide 2'-phosphodiesterase / 3'-nucleotidase: CNX70_15625, CNX70_17865.
Guanosine 3'-phosphate => Guanosine. Guanosine 3'-phosphate + H2O <=> Guanosine + Orthophosphate (R02148, EC 3.1.3.6). Catalysed by 2',3'-cyclic-nucleotide 2'-phosphodiesterase / 3'-nucleotidase: CNX70_15625, CNX70_17865; 5'/3'-nucleotidase: CNX70_21500.
Sulfate => Adenylyl sulfate. ATP + Sulfate <=> Diphosphate + Adenylyl sulfate (R00529, EC 2.7.7.4). Catalysed by sulfate adenylyltransferase subunit 1: CNX70_08850.
Adenylyl sulfate => 3'-Phosphoadenylyl sulfate. ATP + Adenylyl sulfate <=> ADP + 3'-Phosphoadenylyl sulfate (R00509, EC 2.7.1.25). Catalysed by adenylylsulfate kinase: cysC (CNX70_17300), cysC (CNX70_19600).

[Modules complete in this genome]
De novo purine biosynthesis, PRPP + glutamine => IMP (M00048)
Adenine ribonucleotide biosynthesis, IMP => ADP,ATP (M00049)
Guanine ribonucleotide biosynthesis, IMP => GDP,GTP (M00050)
Deoxyribonucleotide biosynthesis, ADP/GDP/CDP/UDP => dATP/dGTP/dCTP/dUTP (M00053)
PRPP biosynthesis, ribose-5P => PRPP (M00005)
Guanine ribonucleotide degradation, GMP => Urate (M00959)
Adenine ribonucleotide degradation, AMP => Urate (M00958)
